Protein ubiquitination in Nyctibius bracteatus

Class: Protein modification. Proteins placed by automatic annotation (unreviewed entries).

Member: non-specific serine/threonine protein kinase (EC 2.7.11.1). Genes: Dcaf1 (NYCBRA_R02954, A0A7K8SI63)
  L-seryl-[protein] + ATP = O-phospho-L-seryl-[protein] + ADP + H(+) [RHEA:17989]
  L-threonyl-[protein] + ATP = O-phospho-L-threonyl-[protein] + ADP + H(+) [RHEA:46608]
Member: small monomeric GTPase (EC 3.6.5.2). Genes: Rab40b (NYCBRA_R10665, A0A7K8SNP8), Rab40c (NYCBRA_R06282, A0A7K8STS6)
  GTP + H2O = GDP + phosphate + H(+) [RHEA:19669]
Other members. Genes: Klhl22 (NYCBRA_R07312, A0A7K8SFR6), Chfr (NYCBRA_R04363, A0A7K8SFU2), Klhl3 (NYCBRA_R04520, A0A7K8SGZ8), Klhl36 (NYCBRA_R11853, A0A7K8SH16), Klhl25 (NYCBRA_R13303, A0A7K8SHC2), Rnf114 (NYCBRA_R07381, A0A7K8SHF8), Anapc2 (NYCBRA_R10411, A0A7K8SHG0), Asb7 (NYCBRA_R13307, A0A7K8SHG5), Rnf185 (NYCBRA_R07297, A0A7K8SHU7), Dtx2 (NYCBRA_R01700, A0A7K8SHV5), Socs1_0 (NYCBRA_R09056, A0A7K8SJ16), Nedd4 (NYCBRA_R11970, A0A7K8SJ56), Cul3 (NYCBRA_R04725, A0A7K8SJZ4), Klhl21 (NYCBRA_R00129, A0A7K8SJZ7), Spsb4 (NYCBRA_R04731, A0A7K8SK05), Cish (NYCBRA_R02953, A0A7K8SK77), Rnf43 (NYCBRA_R07417, A0A7K8SL84), Ube4b (NYCBRA_R13395, A0A7K8SLJ8), Siah1 (NYCBRA_R13815, A0A7K8SLX0), Mib2 (NYCBRA_R13596, A0A7K8SLZ4), Asb14 (NYCBRA_R03317, A0A7K8SMI1), Wsb1 (NYCBRA_R01820, A0A7K8SMZ0), Ubac1 (NYCBRA_R07591, A0A7K8SN63), Spsb1 (NYCBRA_R13422, A0A7K8SNS8), Cblb (NYCBRA_R11088, A0A7K8SRB7), Uhrf1 (NYCBRA_R12003, A0A7K8SSE2), Traf6 (NYCBRA_R13905, A0A7K8SSG5), Ube4a (NYCBRA_R10540, A0A7K8ST10), Rnf182 (NYCBRA_R02608, A0A7K8ST49), Ltn1_1 (NYCBRA_R11245, A0A7K8STB1), Rad18 (NYCBRA_R00583, A0A7K8STQ8), Siah2 (NYCBRA_R06058, A0A7K8SU06), Nedd4l (NYCBRA_R03462, A0A7K8SUI5), Ltn1_0 (NYCBRA_R11244, A0A7K8SUT7), Znrf3 (NYCBRA_R09753, A0A7K8SVI7), Mkrn1 (NYCBRA_R05136, A0A7K8SW59), Trip12 (NYCBRA_R06446, A0A7K8SWP2), Dtx3l_0 (NYCBRA_R07830, A0A7K8SWU0), Fbxo31 (NYCBRA_R00658, A0A7K8SWW8), Hectd1 (NYCBRA_R05233, A0A7K8SXF2), Mylip (NYCBRA_R14304, A0A7K8SXI0), Dtx3l_1 (NYCBRA_R07635, A0A7K8SXJ9), Fbxo25 (NYCBRA_R13092, A0A7K8SXZ7), Socs3 (NYCBRA_R00267, A0A7K8SY76), Ubr1 (NYCBRA_R03198, A0A7K8SYE9), Smurf1 (NYCBRA_R03230, A0A7K8SYG4), Nmi_0 (NYCBRA_R15515, A0A7K8SYS4), Tulp4 (NYCBRA_R02275, A0A7K8SZI7), Dtx1 (NYCBRA_R13860, A0A7K8SZP9), Wsb2 (NYCBRA_R13856, A0A7K8SZW8), Fbxo32 (NYCBRA_R00851, A0A7K8T024), Cul5 (NYCBRA_R05067, A0A7K8T0I2), Asb1 (NYCBRA_R12836, A0A7K8T1X9), Spop (NYCBRA_R06429, A0A7K8T1Z3), March11 (NYCBRA_R02288, A0A7K8T343), Asb15 (NYCBRA_R05384, A0A7K8T3Y2), Neurl2 (NYCBRA_R03184, A0A7K8T4C6), Cbl (NYCBRA_R02125, A0A7K8T4I5), Klhl17 (NYCBRA_R11228, A0A7K8T5F6), Socs4 (NYCBRA_R06682, A0A7K8T5N2), Cbll1 (NYCBRA_R12766, A0A7K8T5Y0), Uba6 (NYCBRA_R02093, A0A7K8T631), March4 (NYCBRA_R14433, A0A7K8T6E2), Fbxo43 (NYCBRA_R05393, A0A7K8T6F6), Asb2 (NYCBRA_R06519, A0A7K8T6U3), Siah3 (NYCBRA_R00922, A0A7K8T796), Cul1 (NYCBRA_R10269, A0A7K8T7W8), Asb6 (NYCBRA_R05280, A0A7K8T861), Anapc16 (NYCBRA_R02502, A0A7K8T870), Asb10 (NYCBRA_R09324, A0A7K8T8L9), Rnf20 (NYCBRA_R14469, A0A7K8T8P0), Spsb3 (NYCBRA_R13961, A0A7K8T8P5), Klhl15 (NYCBRA_R14551, A0A7K8T9E3), Asb18 (NYCBRA_R08629, A0A7K8T9G3), Rnf152 (NYCBRA_R11695, A0A7K8T9G7), Sh3rf1 (NYCBRA_R04131, A0A7K8T9W5), Asb5 (NYCBRA_R06839, A0A7K8TA47), Socs5 (NYCBRA_R14456, A0A7K8TA59), Asb11 (NYCBRA_R09760, A0A7K8TBC9), Sh3rf3 (NYCBRA_R14644, A0A7K8TBP3), Fbxo5 (NYCBRA_R14322, A0A7K8TC03), Rnf166 (NYCBRA_R11233, A0A7K8TC43), Cul4a (NYCBRA_R10994, A0A7K8TCC4), Asb9 (NYCBRA_R09757, A0A7K8TCN7), Kctd21 (NYCBRA_R10011, A0A7K8TCR7), Dtx4 (NYCBRA_R03717, A0A7K8TDU6), Socs6 (NYCBRA_R02850, A0A7K8TFT9), Dcaf13 (NYCBRA_R13172, A0A7K8THA4), Rnf138 (NYCBRA_R11564, A0A7K8THD9), Rnf146 (NYCBRA_R14685, A0A7K8THK5), Socs7 (NYCBRA_R08735, A0A7K8TIU0), Mib1_1 (NYCBRA_R11740, A0A7K8TJF9), Rbck1 (NYCBRA_R02882, A0A7K8TJQ6), Rnf2a (NYCBRA_R07155, A0A7K8TJU5), Ddb1 (NYCBRA_R05567, A0A7K8TKB0), Prpf19 (NYCBRA_R08755, A0A7K8TKY2)
